A KEGG organism pathway
Organism: Platalea leucorodia (Eurasian spoonbill) (Eukaryotes > Animals > Birds > Pelecaniformes)
Genes are placed on KEGG's reference pathway by orthology. The organism may not use every step.
Only part of this genome's gene assignments is listed here.

## Interactions and regulation (reference wiring, genes placed by orthology)
  Key: -> activation, -| inhibition, => induced expression, =| repressed expression, --- binding, -+- dissociation, ..> indirect effect, -/- lost interaction, ... state change.
  AMFR -> the complex of RPS27A + MFN1/FKBP8 (ubiquitination)
  TRAF2 -> the complex of RPS27A + MFN1/FKBP8 (ubiquitination)
  BCL2L1 -| PGAM5
  ULK1 -> BNIP3 (phosphorylation)
  BNIP3 --- GABARAPL1/GABARAPL2
  EIF2AK3 phosphorylates EIF2S1
  RRAS2 -> HIF1A (indirect effect)
  HIF1A => BNIP3
  FKBP8 --- GABARAPL1/GABARAPL2
  NLRX1 --- GABARAPL1/GABARAPL2
  MTX2/MTX1/MTX3 --- GABARAPL1/GABARAPL2
  RABGEF1 -> RAB5A/RAB5B

## Genes
  RPS27A (309588183): ubiquitin-small subunit ribosomal protein S27Ae [K02977]
  TRAF2 (309597797): TNF receptor-associated factor 2 [K03173; EC 2.3.2.27]
  EIF2S1 (309592848): translation initiation factor 2 subunit 1 [K03237]
  MAPK8 (309588898): mitogen-activated protein kinase 8/9/10 (c-Jun N-terminal kinase) [K04440; EC 2.7.11.24]
  MAPK10 (309592764): mitogen-activated protein kinase 8/9/10 (c-Jun N-terminal kinase) [K04440; EC 2.7.11.24]
  MAPK9 (309596011): mitogen-activated protein kinase 8/9/10 (c-Jun N-terminal kinase) [K04440; EC 2.7.11.24]
  BCL2L1 (309597057): Bcl-2-like 1 (apoptosis regulator Bcl-X) [K04570]
  RRAS2 (309592970): Ras-related protein R-Ras2 [K07830]
  RAB5A (309586977): Ras-related protein Rab-5A [K07887]
  RAB5B (309600368): Ras-related protein Rab-5B [K07888]
  HIF1A (309593265): hypoxia-inducible factor 1 alpha [K08268]
  BECN1 (309600037): beclin [K08334]
  GABARAPL1 (309589509): GABA(A) receptor-associated protein [K08341]
  GABARAPL2 (309594419): GABA(A) receptor-associated protein [K08341]
  EIF2AK3 (309591978): eukaryotic translation initiation factor 2-alpha kinase 3 [K08860; EC 2.7.11.1]
  MITF (309595081): microphthalmia-associated transcription factor [K09455]
  FKBP8 (309599611): FK506-binding protein 8 [K09574; EC 5.2.1.8]
  AMFR (309594442): E3 ubiquitin-protein ligase AMFR [K10636; EC 2.3.2.36]
  USP8 (309595291): ubiquitin carboxyl-terminal hydrolase 8 [K11839; EC 3.4.19.12]
  NLRX1 (309599359): NLR family member X1 [K12653]
  LOC309601549 (309601549): transitional endoplasmic reticulum ATPase [K13525]
  LOC309602707 (309602707): transitional endoplasmic reticulum ATPase [K13525]
  BNIP3 (309589280): BCL2/adenovirus E1B 19 kDa protein-interacting protein 3 [K15464]
  PGAM5 (309596719): serine/threonine-protein phosphatase PGAM5 [K15637; EC 3.1.3.16]
  MTX2 (309590538): metaxin [K17776]
  MTX1 (309600663): metaxin [K17776]
  MTX3 (309602296): metaxin [K17776]
  ATG9B (309590041): autophagy-related protein 9 [K17907]
  ATG9A (309591606): autophagy-related protein 9 [K17907]
  RABGEF1 (309598132): Rab5 GDP/GTP exchange factor [K20131]
  MON1A (309595411): vacuolar fusion protein MON1 [K20195]
  LOC309601382 (309601382): vacuolar fusion protein MON1 [K20195]
  MFN1 (309594467): mitofusin 1 [K21356; EC 3.6.5.-]
  ULK1 (309596735): serine/threonine-protein kinase ULK1 [K21357; EC 2.7.11.1]
  CCZ1 (309591050): vacuolar fusion protein CCZ1, animal type [K27045]

The pathway described above: Mitophagy - animal - Platalea leucorodia (Eurasian spoonbill)
KEGG pathway plec04137
Class: Cellular Processes > Transport and catabolism
